beta-Alanine metabolism in Mycobacterium shigaense
Subsystem of 722731.3 (emmamglass/ProbioticsAndWomensHealth), a genome-scale metabolic model of Mycobacterium shigaense. It holds 8 reactions and 80 genes.
The model file names no subsystems; reactions are grouped by the subsystem or pathway that their identifiers have in BiGG, VMH, KEGG or MetaCyc, so a group may be only a fragment of its pathway.
Gene identifiers with a prefix, such as mshg:MSG_00823, appear to be sequence matches in KEGG and can belong to other species.

reaction | equation | compartment | EC | gene rule | PMID
rxn32064_c: 3-Hydroxypropionyl-CoA hydro-lyase | 3-Hydroxypropanoyl-CoA <=> Acrylyl-CoA + H2O | cytosol | 4.2.1.116, 4.2.1.17 | mshg:MSG_00823 or mshg:MSG_04145 or mshg:MSG_04537 or mshg:MSG_03954 or mabl:MMASJCM_0779 or mshg:MSG_04325 or mmal:CKJ54_12780 or mshg:MSG_04835 or mshg:MSG_00674 or mshg:MSG_02537 or dex:HWD60_13890 or sdf:ACG33_12435 or mshg:MSG_01416 or mshg:MSG_03953 or mshg:MSG_04502 or mshg:MSG_00864 or mshg:MSG_01732 or mshg:MSG_03862 or mshg:MSG_01516 or mshg:MSG_04737 or mshg:MSG_03508 or mye:AB431_01850 or mshg:MSG_04212 or mshg:MSG_00410 or mshg:MSG_02143 or mshg:MSG_00866 or mshg:MSG_01849 or mshg:MSG_04473 or mshg:MSG_02533 or mshg:MSG_04071 or mcht:MCHIJ_42380 | -
rxn32155_c: Propanoyl-Coa:(Acceptor) 2,3-Oxidoreductase | FADH2 + Acrylyl-CoA => FAD + Propionyl-CoA | cytosol | 1.3.99.3 | rpa:RPA1709 or psee:FRP1_20730 or mshg:MSG_04867 or fal:FRAAL2621 or mtuc:J113_21320 or mshg:MSG_04067 or mshg:MSG_04282 or rpa:RPA1236 or mshg:MSG_04810 or nbr:O3I_019270 or mshg:MSG_00141 or mshg:MSG_00313 or mshg:MSG_01384 or cuh:BJN34_31060 or mshg:MSG_01376 or gor:KTR9_2786 or nre:BES08_27020 or bic:LMTR13_05485 or mshg:MSG_00424 or rrs:RoseRS_2972 or rin:ACS15_4403 or rpc:RPC_2197 or rpt:Rpal_1908 or mshg:MSG_00265 or mmi:MMAR_3982 or rha:RHA1_ro10306 or rpa:RPA4798 or mshg:MSG_02033 or mshg:MSG_02031 or mshg:MSG_00034 or rpa:RPA1710 or eke:EK0264_09235 or psey:GU243_03785 or fre:Franean1_4497 or reu:Reut_B3857 | -
rxn31895_c: 3-aminopropanal:NAD+ oxidoreductase | 3-Aminopropanal + H2O + NAD <=> beta-Alanine + NADH + 2 H+ | cytosol | 1.2.1.-, 1.2.1.19, 1.2.1.3 | mshg:MSG_03551 or mshg:MSG_04428 or mshg:MSG_00310 or mshg:MSG_00237 or mshg:MSG_00415 or myv:G155_01255 or sld:T261_0279 or mshg:MSG_03802 or mshg:MSG_03871 | -
rxn35352_c: Pantoate:Beta-Alanine Ligase (Amp-Forming) | ATP + beta-Alanine + Pantoate => PAN + PPi + AMP + 2 H+ | cytosol | 6.3.2.1 | mshg:MSG_04600 | -
rxn28267_c: 3-Aminopropanoate:2-oxoglutarate aminotransferase | 2-Oxoglutarate + beta-Alanine <=> L-Glutamate + 3-Oxopropanoate | cytosol | 2.6.1.19, 2.6.1.55 | mshg:MSG_01956 | -
rxn23817_c: 3-Oxopropanoate:NAD+ oxidoreductase (decarboxylating, | 3-Oxopropanoate + NAD + CoA <=> NADH + CO2 + Acetyl-CoA | cytosol | 1.2.1.18, 1.2.1.27 | mshg:MSG_00966 | -
rxn37807_c: 3-Oxopropanoate:NADP+ oxidoreductase (decarboxylating, | NADP + CoA + 3-Oxopropanoate <=> NADPH + CO2 + Acetyl-CoA | cytosol | 1.2.1.18 | mshg:MSG_00966 | -
rxn00346_c: L-Aspartate 1-Carboxy-Lyase (Beta-Alanine-Forming) | L-Aspartate + H+ => beta-Alanine + CO2 | cytosol | 4.1.1.11, 4.1.1.15 | mshg:MSG_04599 or mshg:MSG_01011 | -

Genes: mshg:MSG_00823, mshg:MSG_04145, mshg:MSG_04537, mshg:MSG_03954, mabl:MMASJCM_0779, mshg:MSG_04325, mmal:CKJ54_12780, mshg:MSG_04835, mshg:MSG_00674, mshg:MSG_02537, dex:HWD60_13890, sdf:ACG33_12435, mshg:MSG_01416, mshg:MSG_03953, mshg:MSG_04502, mshg:MSG_00864, mshg:MSG_01732, mshg:MSG_03862, mshg:MSG_01516, mshg:MSG_04737, mshg:MSG_03508, mye:AB431_01850, mshg:MSG_04212, mshg:MSG_00410, mshg:MSG_02143, mshg:MSG_00866, mshg:MSG_01849, mshg:MSG_04473, mshg:MSG_02533, mshg:MSG_04071, mcht:MCHIJ_42380, mshg:MSG_00966, rpa:RPA1709, psee:FRP1_20730, mshg:MSG_04867, fal:FRAAL2621, mtuc:J113_21320, mshg:MSG_04067, mshg:MSG_04282, rpa:RPA1236, mshg:MSG_04810, nbr:O3I_019270, mshg:MSG_00141, mshg:MSG_00313, mshg:MSG_01384, cuh:BJN34_31060, mshg:MSG_01376, gor:KTR9_2786, nre:BES08_27020, bic:LMTR13_05485, mshg:MSG_00424, rrs:RoseRS_2972, rin:ACS15_4403, rpc:RPC_2197, rpt:Rpal_1908, mshg:MSG_00265, mmi:MMAR_3982, rha:RHA1_ro10306, rpa:RPA4798, mshg:MSG_02033, mshg:MSG_02031, mshg:MSG_00034, rpa:RPA1710, eke:EK0264_09235, psey:GU243_03785, fre:Franean1_4497, reu:Reut_B3857, mshg:MSG_03551, mshg:MSG_04428, mshg:MSG_00310, mshg:MSG_00237, mshg:MSG_00415, myv:G155_01255, sld:T261_0279, mshg:MSG_03802, mshg:MSG_03871, mshg:MSG_04600, mshg:MSG_04599, mshg:MSG_01011, mshg:MSG_01956